Organism: Mus musculus (translated from human by orthology)

Regulation collected from pathway and interaction resources:
- Signalling regulators without a cited paper, each activates [this gene product]: Lbr [Wang]
- Ar (Androgen receptor) regulates transcription of [this gene product] [HTRIdb; PMID 20610535]
- Binding partners, no direction known: Dlg1 [HPRD, Lit-BM-17; PMID 11602598]

Target: Tjap1
Identifier: Q9DCD5
Protein name: Tight junction-associated protein 1